Arginine and proline metabolism - Thermodesulfatator indicus
KEGG pathway tid00330
Organism: Thermodesulfatator indicus (Prokaryotes > Bacteria > Thermodesulfobacteriota > Thermodesulfatator)
Projected from a reference pathway through KEGG orthologs, so not all of it need apply to this organism.
Class: Metabolism > Amino acid metabolism

[Proline biosynthesis, glutamate => proline (module M00015, complete in this genome)]
1) L-Glutamate => L-Glutamyl 5-phosphate. ATP + L-Glutamate <=> ADP + L-Glutamyl 5-phosphate (R00239, EC 2.7.2.11). Catalysed by glutamate 5-kinase: Thein_1032.
2) L-Glutamyl 5-phosphate => L-Glutamate 5-semialdehyde. L-Glutamate 5-semialdehyde + Orthophosphate + NADP+ <=> L-Glutamyl 5-phosphate + NADPH + H+ (R03313, EC 1.2.1.41). Catalysed by glutamate-5-semialdehyde dehydrogenase: Thein_1696.
3) L-Glutamate 5-semialdehyde <=> (S)-1-Pyrroline-5-carboxylate. L-Glutamate 5-semialdehyde <=> (S)-1-Pyrroline-5-carboxylate + H2O (R03314). Non-enzymatic.
4) (S)-1-Pyrroline-5-carboxylate <=> L-Proline. L-Proline + NADP+ <=> (S)-1-Pyrroline-5-carboxylate + NADPH + H+ (R01251, EC 1.5.1.2). Catalysed by pyrroline-5-carboxylate reductase: Thein_1299.

[Polyamine biosynthesis, arginine => agmatine => putrescine => spermidine (module M00133, partly present)]
1) L-Arginine => Agmatine. Reaction R00566. No gene is listed for this step.
2) Agmatine => Putrescine. Reaction R01157. No gene is listed for this step.
3) New starting compound: S-Adenosyl-L-methionine => S-Adenosylmethioninamine. S-Adenosyl-L-methionine + H+ <=> S-Adenosylmethioninamine + CO2 (R00178, EC 4.1.1.50). Catalysed by S-adenosylmethionine decarboxylase: Thein_0660, Thein_1874.
4) S-Adenosylmethioninamine + Putrescine => Spermidine. S-Adenosylmethioninamine + Putrescine <=> 5'-Methylthioadenosine + Spermidine (R01920, EC 2.5.1.16). Catalysed by spermidine synthase: Thein_0659, Thein_1167.

[Further reactions]
- (S)-1-Pyrroline-5-carboxylate <=> L-Proline. L-Proline + NAD+ <=> (S)-1-Pyrroline-5-carboxylate + NADH + H+ (R01248, EC 1.5.1.2). Catalysed by pyrroline-5-carboxylate reductase: Thein_1299.
- N1-(3-Aminopropyl)agmatine => Urea + Spermidine. N1-(3-Aminopropyl)agmatine + H2O <=> Spermidine + Urea (R10347, EC 3.5.3.24). Catalysed by N1-aminopropylagmatine ureohydrolase: Thein_1875.
- Creatinine <=> Creatine. Creatinine + H2O <=> Creatine (R01884, EC 3.5.2.10). Catalysed by creatinine amidohydrolase: Thein_1445.
- N-Methylhydantoin <=> N-Carbamoylsarcosine. ATP + N-Methylhydantoin + 2 H2O <=> ADP + Orthophosphate + N-Carbamoylsarcosine (R03187, EC 3.5.2.14). Catalysed by N-methylhydantoinase A: Thein_0528, Thein_0546; N-methylhydantoinase B: Thein_1715, Thein_0547.
- L-1-Pyrroline-3-hydroxy-5-carboxylate => Hydroxyproline. Hydroxyproline + NAD+ <=> L-1-Pyrroline-3-hydroxy-5-carboxylate + NADH + H+ (R03291, EC 1.5.1.2). Catalysed by pyrroline-5-carboxylate reductase: Thein_1299.
- L-1-Pyrroline-3-hydroxy-5-carboxylate => Hydroxyproline. Hydroxyproline + NADP+ <=> L-1-Pyrroline-3-hydroxy-5-carboxylate + NADPH + H+ (R03293, EC 1.5.1.2). Catalysed by pyrroline-5-carboxylate reductase: Thein_1299.
- L-erythro-4-Hydroxyglutamate => (4R)-4-Hydroxy-2-oxoglutarate. L-erythro-4-Hydroxyglutamate + 2-Oxoglutarate <=> (4R)-4-Hydroxy-2-oxoglutarate + L-Glutamate (R05052, EC 2.6.1.1). Catalysed by aspartate aminotransferase: Thein_1377; aspartate aminotransferase: Thein_2212.

[Modules complete in this genome]
- Proline biosynthesis, glutamate => proline (M00015)
